# RNA biosynthesis > RNA polymerase III-dependent transcription > TFIIIb transcription factor complex > component BDP1

Organism: Selaginella moellendorffii
Source: MapMan bin assignment (PLAZA 5.0)

Genes assigned to this bin (2):
- SMO236G0111
- SMO293G0020

Identifier: 15.4.3.2
Parent bin: RNA biosynthesis > RNA polymerase III-dependent transcription > TFIIIb transcription factor complex
